Tricarboxylic acid cycle in Candidatus Marinarcus aquaticus

Class: Carbohydrate metabolism. Proteins placed by automatic annotation (unreviewed entries).

Sub-pathway: (S)-malate from fumarate
Step 1 of 1: fumarate hydratase (EC 4.2.1.2). Genes: fumC (CRV04_02095, A0A4V1LPD6)
  (S)-malate = fumarate + H2O [RHEA:12460]

Sub-pathway: oxaloacetate from (S)-malate (quinone route)
Step 1 of 1: malate dehydrogenase (quinone) (EC 1.1.5.4). Genes: CRV04_00340 (A0A4V1LPA3)
  (S)-malate + a quinone = a quinol + oxaloacetate [RHEA:46012]

Sub-pathway: isocitrate from oxaloacetate
Step 1 of 2: citrate synthase (unknown stereospecificity) (EC 2.3.3.16); citrate (Si)-synthase (EC 2.3.3.1). Genes: CRV04_08615 (A0A4Q0XQC8), CRV04_08840 (A0A4Q0XQF5)
  oxaloacetate + acetyl-CoA + H2O = citrate + CoA + H(+) [RHEA:16845]
Step 2 of 2: aconitate hydratase (EC 4.2.1.3); 2-methylisocitrate dehydratase (EC 4.2.1.99). Genes: CRV04_02100 (A0A4Q0XX09)
  citrate = D-threo-isocitrate [RHEA:10336]
  (2S,3R)-3-hydroxybutane-1,2,3-tricarboxylate = 2-methyl-cis-aconitate + H2O [RHEA:17941]

Sub-pathway: succinate from succinyl-CoA (ligase route)
Step 1 of 1: succinate--CoA ligase (ADP-forming) (EC 6.2.1.5); succinate--CoA ligase (GDP-forming) (EC 6.2.1.4). Genes: sucC (CRV04_04740, A0A4Q0XSL8), sucD (CRV04_04745, A0A4Q0XT85)
  succinate + ATP + CoA = succinyl-CoA + ADP + phosphate [RHEA:17661]
  GTP + succinate + CoA = succinyl-CoA + GDP + phosphate [RHEA:22120]
